Pyrimidine biosynthesis in Ewingella americana B6-1

Genome GCF_014233485.1 (Gammaproteobacteria); 10 of 10 orthologous groups present.

- PyrB, Asparta (COG0540; Hte carbamoyltransferase, catalytic subunit): GXP68_RS18300 (WP_034786826.1, 311 aa)
- PyrC, Dihydroorotase (COG0418; EC 3.5.2.3): GXP68_RS07600 (WP_185689763.1, 349 aa)
  (S)-dihydroorotate + H2O = N-carbamoyl-L-aspartate + H(+)
- AllB, Dihydroorotase (COG0044; EC 3.5.2.3): GXP68_RS00715 (WP_185689032.1, 455 aa)
  (S)-dihydroorotate + H2O = N-carbamoyl-L-aspartate + H(+)
- PyrD, Dihydroorotate dehydrogenase (COG0167; EC 1.3.5.2): GXP68_RS13560 (WP_034789270.1, 336 aa)
  (S)-dihydroorotate + a quinone = orotate + a quinol
- PyrE, Orotate phosphoribosyltransferase (COG0461; EC 2.4.2.10): GXP68_RS20910 (WP_185688910.1, 213 aa)
  orotidine 5'-phosphate + diphosphate = orotate + 5-phospho-alpha-D-ribose 1-diphosphate
- PyrF, Orotidine-5'-phosphate decarboxylase (COG0284; EC 4.1.1.23): GXP68_RS09005 (WP_185689884.1, 242 aa)
  orotidine 5'-phosphate + H(+) = UMP + CO2
- Adk, Adenylate kinase (COG0563; EC 2.7.4.3): GXP68_RS04810 (WP_034792307.1, 214 aa), GXP68_RS07140 (WP_185689708.1, 174 aa)
  AMP + ATP = 2 ADP
- PyrH, Uridylate kinase (COG0528; EC 2.7.4.22): GXP68_RS03585 (WP_034792800.1, 243 aa)
  UMP + ATP = UDP + ADP
- Ndk, Nucleoside diphosphate kinase (COG0105; EC 2.7.4.6): GXP68_RS15600 (WP_013574367.1, 141 aa)
  (1) a ribonucleoside 5'-diphosphate + ATP = a ribonucleoside 5'-triphosphate + ADP. (2) a 2'-deoxyribonucleoside 5'-diphosphate + ATP = a 2'-deoxyribonucleoside 5'-triphosphate + ADP
- PyrG, CTP synthase (UTP-ammonia lyase) (COG0504; EC 6.3.4.2): GXP68_RS16240 (WP_185688444.1, 423 aa), GXP68_RS17080 (WP_034787426.1, 545 aa)
  UTP + L-glutamine + ATP + H2O = CTP + L-glutamate + ADP + phosphate + 2 H(+)
